One subsystem of EMBL GEMs Brevundimonas abyssalis TAR 001, a genome-scale metabolic model of Brevundimonas abyssalis TAR 001: 11 reactions and 12 genes.
The model file names no subsystems; reactions are grouped by the subsystem or pathway that their identifiers have in BiGG, VMH, KEGG or MetaCyc, so a group may be only a fragment of its pathway.

- ADP [cytosol] + Phosphate [cytosol] + 4 H+ [periplasm] → ATP [cytosol] + 3 H+ [cytosol] + H2O [cytosol]. ATP synthase (four protons for one ATP) (periplasm) (EC 3.6.3.14), no gene assigned.
- 2 H+ [cytosol] + 0.5 O2 [cytosol] + Ubiquinol-8 [cytosol] → H2O [cytosol] + Ubiquinone-8 [cytosol] + 2 H+ [periplasm]. Cytochrome oxidase bd (ubiquinol-8: 2 protons) (periplasm), encoded by WP_021696751.1 and WP_045318865.1.
- Ubiquinone-8 [cytosol] + D-Glucose [extracellular space] + H2O [extracellular space] → Ubiquinol-8 [cytosol] + D-Gluconate [extracellular space] + H+ [extracellular space]. Glucose dehydrogenase (ubiquinone-8 as acceptor), encoded by WP_021696798.1.
- Ubiquinone-8 [cytosol] + D-Glucose [periplasm] + H2O [periplasm] → Ubiquinol-8 [cytosol] + D-Gluconate [periplasm] + H+ [periplasm]. Glucose dehydrogenase (ubiquinone-8 as acceptor) (periplasm), encoded by WP_021696798.1 or WP_021697600.1.
- H+ + Menaquinone 8 + Nicotinamide adenine dinucleotide - reduced → Menaquinol 8 + Nicotinamide adenine dinucleotide in the cytosol. NADH dehydrogenase (menaquinone-8 & 0 protons), encoded by WP_021697134.1.
- H+ + Nicotinamide adenine dinucleotide - reduced + Ubiquinone-8 → Nicotinamide adenine dinucleotide + Ubiquinol-8 in the cytosol. NADH dehydrogenase (ubiquinone-8 ), encoded by WP_021697134.1 or WP_021697892.1.
- 2-Demethylmenaquinone 8 + H+ + Nicotinamide adenine dinucleotide - reduced → 2-Demethylmenaquinol 8 + Nicotinamide adenine dinucleotide in the cytosol. NADH dehydrogenase (demethylmenaquinone-8 & 0 protons), encoded by WP_021697134.1.
- H+ + Nicotinamide adenine dinucleotide phosphate - reduced + Ubiquinone → Nicotinamide adenine dinucleotide phosphate + Ubiquinol in the cytosol. QRr, encoded by WP_021696945.1.
- H+ + Nicotinamide adenine dinucleotide phosphate - reduced + Oxidized thioredoxin → Nicotinamide adenine dinucleotide phosphate + Reduced thioredoxin in the cytosol. Thioredoxin reductase (NADPH) (EC 1.8.1.9), encoded by WP_021697334.1.
- 2 H+ [cytosol] + 2 Ferricytochrome c [cytosol] + Ubiquinol [cytosol] → 2 H+ [extracellular space] + 2 Ferrocytochrome c C42H53FeN8O6S2 [cytosol] + Ubiquinone [cytosol]. CYO1a, no gene assigned.
- 0.5 O2 + 2 Ferrocytochrome c C42H53FeN8O6S2 → H2O + 2 Ferricytochrome c in the cytosol. CYO1b, encoded by WP_021696959.1 and WP_021696963.1 and WP_045318923.1 and WP_081703432.1.

Genes: WP_021696959.1, WP_021696963.1, WP_045318923.1, WP_081703432.1, WP_021696751.1, WP_045318865.1, WP_021696798.1, WP_021697600.1, WP_021697134.1, WP_021697892.1, WP_021696945.1, WP_021697334.1

Subsystem: Oxidative Phosphorylation